Organism: Thermosediminibacter litoriperuensis. Proteins placed by automatic annotation (unreviewed entries).

Sub-pathway: L-leucine from 3-methyl-2-oxobutanoate
Step 4 of 4: branched-chain-amino-acid transaminase (EC 2.6.1.42). Genes: ilvE (LZ11_00996, A0A5S5AWE4)
  L-isoleucine + 2-oxoglutarate = (S)-3-methyl-2-oxopentanoate + L-glutamate [RHEA:24801]
  L-valine + 2-oxoglutarate = 3-methyl-2-oxobutanoate + L-glutamate [RHEA:24813]
  L-leucine + 2-oxoglutarate = 4-methyl-2-oxopentanoate + L-glutamate [RHEA:18321]

Pathway: L-leucine biosynthesis (amino-acid biosynthesis) in Thermosediminibacter litoriperuensis.
